EMBL GEMs Sphingomonas melonis TY: Galactose metabolism
Organism: Sphingomonas melonis TY
3 reactions.
The model file names no subsystems; reactions are grouped by the subsystem or pathway that their identifiers have in BiGG, VMH, KEGG or MetaCyc, so a group may be only a fragment of its pathway.

1. Galactose 1 phosphate uridylyltransferase, EC 2.7.7.64
   Alpha-D-Galactose 1-phosphate + H+ + UTP ⇌ Diphosphate + UDPgalactose  (cytosol)

2. Beta-glucuronidase (tryptophanyl)
   H2O + Tryptophanyl-beta-D-glucuronide → D-Glucuronate + H+ + L-Tryptophan  (cytosol)

3. Glucuronosyltransferase (tryptophanyl)
   L-Tryptophan + UDP-D-glucuronate ⇌ UDP + Tryptophanyl-beta-D-glucuronide  (cytosol)